Organism: Zoysia japonica ssp. nagirizaki
Source: MapMan bin assignment (PLAZA 5.0)

Genes assigned to this bin (1):
- Zjn_sc00042.1.g00060.1.sm.mkhc

MapMan bin: RNA processing > pre-mRNA splicing > spliceosome-associated non-snRNP MOS4-associated complex (MAC) > core components > component PRL1/MAC2
Identifier: 16.2.5.1.3
Parent bin: RNA processing > pre-mRNA splicing > spliceosome-associated non-snRNP MOS4-associated complex (MAC) > core components
